Organism: Exiguobacterium chiriqhucha RW-2. Proteins placed by automatic annotation (unreviewed entries).

Sub-pathway: formate from pyruvate
Step 1 of 1: formate C-acetyltransferase (EC 2.3.1.54). Genes: M467_02235 (U1MVP4)
  formate + acetyl-CoA = pyruvate + CoA [RHEA:11844]

Pathway: pyruvate fermentation (fermentation) in Exiguobacterium chiriqhucha RW-2.
